# Flavone and flavonol biosynthesis - Brassica oleracea (wild cabbage)
KEGG pathway boe00944
Organism: Brassica oleracea (wild cabbage) (Eukaryotes > Plants > Eudicots > Mustard family)
The steps and any description are KEGG's general ones. This genome's genes are matched to them by orthology.
Class: Metabolism > Biosynthesis of other secondary metabolites

[Reactions]
Apigenin => Luteolin. Apigenin + [Reduced NADPH---hemoprotein reductase] + Oxygen <=> Luteolin + [Oxidized NADPH---hemoprotein reductase] + H2O (R06537, EC 1.14.14.82). Catalysed by flavonoid 3'-monooxygenase: 106313667.
Luteolin => Chrysoeriol. S-Adenosyl-L-methionine + Luteolin <=> S-Adenosyl-L-homocysteine + Chrysoeriol (R03587, EC 2.1.1.42). Catalysed by caffeic acid 3-O-methyltransferase / acetylserotonin O-methyltransferase / flavone 3'-O-methyltransferase: 106296210, 106304347, 106314910, 106318901, 106326817, 106332463, 106336119.
Kaempferol => Quercetin. Kaempferol + [Reduced NADPH---hemoprotein reductase] + Oxygen <=> Quercetin + [Oxidized NADPH---hemoprotein reductase] + H2O (R06538, EC 1.14.14.82). Catalysed by flavonoid 3'-monooxygenase: 106313667.
Quercetin => Isoquercitrin. UDP-glucose + Quercetin <=> UDP + Isoquercitrin (R02158, EC 2.4.1.91). Catalysed by flavonol 3-O-glucosyltransferase: 106327034.
Kaempferol => Kaempferol 3-O-glucoside. Kaempferol + UDP-glucose <=> Kaempferol 3-O-glucoside + UDP (R06611, EC 2.4.1.91). Catalysed by flavonol 3-O-glucosyltransferase: 106327034.
